Predicted complex ASNSD1-PDZK1-SH2D5-SLC19A3
Organism: Homo sapiens
Complex Portal accession: CPX-23175

Components:
1. PDZK1 (Na(+)/H(+) exchange regulatory cofactor NHE-RF3, UniProt Q5T2W1)
2. SH2D5 (SH2 domain-containing protein 5, UniProt Q6ZV89)
3. SLC19A3 (Thiamine transporter 2, UniProt Q9BZV2)
4. ASNSD1 (Asparagine synthetase domain-containing protein 1, UniProt Q9NWL6)

hu.MAP: huMAP3_02943.1
Evidence: machine learning method evidence used in automatic assertion (ECO:0008004)